Pectin degradation in Sclerotinia borealis F-4128

Class: Glycan metabolism. Proteins placed by automatic annotation (unreviewed entries).

Sub-pathway: 2-dehydro-3-deoxy-D-gluconate from pectin
Step 1 of 5: pectinesterase (EC 3.1.1.11). Genes: SBOR_6538 (W9CB67), SBOR_7730 (W9CBH6), SBOR_0169 (W9CRJ0), SBOR_2123 (W9CS78)
  [(1->4)-alpha-D-galacturonosyl methyl ester](n) + n H2O = [(1->4)-alpha-D-galacturonosyl](n) + n methanol + n H(+) [RHEA:22380]

Not placed at a step:
Other members. Genes: SBOR_4938 (W9CD40)
